# RNA biosynthesis > RNA polymerase II-dependent transcription > transcription termination > helicase (SEN1)

Organism: Setaria italica
Source: MapMan bin assignment (PLAZA 5.0)

Genes assigned to this bin (1):
- Seita.2G259400

Identifier: 15.3.6.1
Parent bin: RNA biosynthesis > RNA polymerase II-dependent transcription > transcription termination
